Organism: Physcomitrium patens
Source: MapMan bin assignment (MapMan store resource 542)

Polypeptide (1):
pp3c22_21500v3.1

MapMan bin: Phytohormone action > signalling peptides > NCRP (non-cysteine-rich-peptide) category > DVL/ROT-peptide activity
Identifier: 11.10.1.6
Parent bin: Phytohormone action > signalling peptides > NCRP (non-cysteine-rich-peptide) category
Child terms with annotated genes: Phytohormone action > signalling peptides > NCRP (non-cysteine-rich-peptide) category > DVL/ROT-peptide activity > DVL/RTFL-precursor polypeptide (1)
